One subsystem of 16bestgem Heterosigma akashiwo, a genome-scale metabolic model of Heterosigma akashiwo: 11 reactions and 55 genes.

1. 1,6-Diphosphofructose aldolase
   β-D-fructofuranose 1,6-bisphosphate ⇌ D-glyceraldehyde 3-phosphate + glycerone phosphate  (cytosol)
   Genes: (H_akashiwo_Contig61_22_1) or (H_akashiwo_Contig501_2_1 and H_akashiwo_Contig386_5_1) or (H_akashiwo_Contig568_8_1) or (H_akashiwo_Contig26_66_1) or (H_akashiwo_Contig241_21_1 and H_akashiwo_Contig528_19_1) or (H_akashiwo_Contig501_2_1 and H_akashiwo_Contig386_5_1 and H_akashiwo_Contig910_10_1) or (H_akashiwo_Contig910_10_1) or (H_akashiwo_Contig4303_1_2) or (H_akashiwo_Contig2159_4_1) or (H_akashiwo_Contig2159_6_1)

2. D-Glyceraldehyde-3-phosphate ketol-isomerase
   D-glyceraldehyde 3-phosphate ⇌ glycerone phosphate  (cytosol)
   Genes: (H_akashiwo_Contig347_9_2 and H_akashiwo_Contig572_12_1 and H_akashiwo_Contig438_5_1) or (H_akashiwo_Contig492_11_1 and H_akashiwo_Contig23_39_1) or (H_akashiwo_Contig2497_3_1) or (H_akashiwo_Contig91_17_1)

3. Sedoheptulose-7-phosphate:D-glyceraldehyde-3-phosphate
   D-sedoheptulose 7-phosphate + D-glyceraldehyde 3-phosphate ⇌ D-ribose 5-phosphate + D-xylulose 5-phosphate  (cytosol)
   Genes: (H_akashiwo_Contig587_3_1) or (H_akashiwo_Contig897_10_1 and H_akashiwo_Contig164_3_1) or (H_akashiwo_Contig587_3_1 and H_akashiwo_Contig39_29_2) or (H_akashiwo_Contig3115_3_1)

4. D-Ribose-5-phosphate ketol-isomerase
   D-ribose 5-phosphate ⇌ D-ribulose 5-phosphate  (cytosol)
   Genes: (H_akashiwo_Contig1116_5_1) or (H_akashiwo_Contig607_6_1 and H_akashiwo_Contig749_12_1) or (H_akashiwo_Contig850_8_1 and H_akashiwo_Contig1116_5_1 and H_akashiwo_Contig538_5_2 and H_akashiwo_Contig1116_5_2) or (H_akashiwo_Contig538_5_2 and H_akashiwo_Contig850_8_1 and H_akashiwo_Contig1116_5_2) or (H_akashiwo_Contig349_19_1)

5. D-Ribulose-5-phosphate 3-epimerase
   D-ribulose 5-phosphate ⇌ D-xylulose 5-phosphate  (cytosol)
   Genes: (H_akashiwo_Contig1822_4_1) or (H_akashiwo_Contig789_6_1)

6. D-Fructose 6-phosphate:D-glyceraldehyde-3-phosphate glycolaldehyde transferase
   D-erythrose 4-phosphate + D-xylulose 5-phosphate ⇌ β-D-fructofuranose 6-phosphate + D-glyceraldehyde 3-phosphate  (cytosol)
   Genes: (H_akashiwo_Contig897_10_1 and H_akashiwo_Contig164_3_1) or (H_akashiwo_Contig587_3_1) or (H_akashiwo_Contig587_3_1 and H_akashiwo_Contig39_29_2) or (H_akashiwo_Contig3115_3_1)

7. Sedoheptulose-7-phosphate:D-glyceraldehyde-3-phosphate
   D-sedoheptulose 7-phosphate + D-glyceraldehyde 3-phosphate ⇌ β-D-fructofuranose 6-phosphate + D-erythrose 4-phosphate  (cytosol)
   Genes: H_akashiwo_Contig9_43_1

8. D-Glyceraldehyde-3-phosphate:NAD+ oxidoreductase(phosphorylating)
   D-glyceraldehyde 3-phosphate + phosphate + NAD+ ⇌ H+ + 3-phospho-D-glyceroyl phosphate + NADH  (cytosol)
   Genes: (H_akashiwo_Contig1781_3_1 and H_akashiwo_Contig1502_4_1) or (H_akashiwo_Contig254_23_1) or (H_akashiwo_Contig293_7_1 and H_akashiwo_Contig293_5_1 and H_akashiwo_Contig384_6_1 and H_akashiwo_Contig384_4_1) or (H_akashiwo_Contig192_21_1) or (H_akashiwo_Contig2497_3_1) or (H_akashiwo_Contig347_9_2 and H_akashiwo_Contig572_12_1 and H_akashiwo_Contig438_5_1)

9. ATP:3-phospho-D-glycerate 1-phosphotransferase
   3-phospho-D-glycerate + ATP ⇌ 3-phospho-D-glyceroyl phosphate + ADP  (cytosol)
   Genes: (H_akashiwo_Contig1483_3_1 and H_akashiwo_Contig1189_5_1) or (H_akashiwo_Contig91_17_1) or (H_akashiwo_Contig202_10_1) or (H_akashiwo_Contig3_78_1) or (H_akashiwo_Contig244_6_1) or (H_akashiwo_Contig3_76_1)

10. D-fructose 1,6-diphosphatase
   β-D-fructofuranose 1,6-bisphosphate + H2O → β-D-fructofuranose 6-phosphate + phosphate  (cytosol)
   Genes: (H_akashiwo_Contig1471_5_1) or (H_akashiwo_Contig175_2_1) or (H_akashiwo_Contig3622_4_1) or (H_akashiwo_Contig1940_2_2 and H_akashiwo_Contig2078_1_1) or (H_akashiwo_Contig1526_4_1)

11. ATP:glycerone phosphotransferase
   dihydroxyacetone + ATP → H+ + glycerone phosphate + ADP  (cytosol)
   Genes: (H_akashiwo_Contig53_22_1 and H_akashiwo_Contig53_20_1) or (H_akashiwo_Contig53_22_1) or (H_akashiwo_Contig53_20_1)

Genes: H_akashiwo_Contig587_3_1, H_akashiwo_Contig897_10_1, H_akashiwo_Contig164_3_1, H_akashiwo_Contig39_29_2, H_akashiwo_Contig3115_3_1, H_akashiwo_Contig61_22_1, H_akashiwo_Contig501_2_1, H_akashiwo_Contig386_5_1, H_akashiwo_Contig568_8_1, H_akashiwo_Contig26_66_1, H_akashiwo_Contig241_21_1, H_akashiwo_Contig528_19_1, H_akashiwo_Contig910_10_1, H_akashiwo_Contig4303_1_2, H_akashiwo_Contig2159_4_1, H_akashiwo_Contig2159_6_1, H_akashiwo_Contig1471_5_1, H_akashiwo_Contig175_2_1, H_akashiwo_Contig3622_4_1, H_akashiwo_Contig1940_2_2, H_akashiwo_Contig2078_1_1, H_akashiwo_Contig1526_4_1, H_akashiwo_Contig1781_3_1, H_akashiwo_Contig1502_4_1, H_akashiwo_Contig254_23_1, H_akashiwo_Contig293_7_1, H_akashiwo_Contig293_5_1, H_akashiwo_Contig384_6_1, H_akashiwo_Contig384_4_1, H_akashiwo_Contig192_21_1, H_akashiwo_Contig2497_3_1, H_akashiwo_Contig347_9_2, H_akashiwo_Contig572_12_1, H_akashiwo_Contig438_5_1, H_akashiwo_Contig53_22_1, H_akashiwo_Contig53_20_1, H_akashiwo_Contig1483_3_1, H_akashiwo_Contig1189_5_1, H_akashiwo_Contig91_17_1, H_akashiwo_Contig202_10_1, H_akashiwo_Contig3_78_1, H_akashiwo_Contig244_6_1, H_akashiwo_Contig3_76_1, H_akashiwo_Contig1116_5_1, H_akashiwo_Contig607_6_1, H_akashiwo_Contig749_12_1, H_akashiwo_Contig850_8_1, H_akashiwo_Contig538_5_2, H_akashiwo_Contig1116_5_2, H_akashiwo_Contig349_19_1, H_akashiwo_Contig1822_4_1, H_akashiwo_Contig789_6_1, H_akashiwo_Contig9_43_1, H_akashiwo_Contig492_11_1, H_akashiwo_Contig23_39_1

Subsystem: formaldehyde assimilation III (dihydroxyacetone cycle)